One subsystem of EMBL GEMs Chryseobacterium halperniae LMG 24401, a genome-scale metabolic model of Chryseobacterium halperniae LMG 24401: 3 reactions and 4 genes.
The model file names no subsystems; reactions are grouped by the subsystem or pathway that their identifiers have in BiGG, VMH, KEGG or MetaCyc, so a group may be only a fragment of its pathway.

1. Acetoin dehydrogenase, EC 1.1.1.303
   NAD+ + R Acetoin -> H+ + NADH + Diacetyl  (cytosol)
   Genes: WP_034978812.1

2. Acetoin dehydrogenase
   NADP+ + R Acetoin -> H+ + NADPH + Diacetyl  (cytosol)
   Genes: WP_034978812.1

3. HCO3 equilibration reaction, EC 4.2.1.1
   CO2 + H2O <-> H+ + Bicarbonate  (cytosol)
   Genes: WP_034973430.1 or WP_034973434.1 or WP_034973436.1 (can also be spontaneous)

Genes: WP_034978812.1, WP_034973430.1, WP_034973434.1, WP_034973436.1

Subsystem: Butanoate metabolism